EMBL GEMs Parvibaculum lavamentivorans DS 1: Nucleotide Metabolism
Organism: Parvibaculum lavamentivorans DS 1
3 reactions and 3 genes.
The model file names no subsystems; reactions are grouped by the subsystem or pathway that their identifiers have in BiGG, VMH, KEGG or MetaCyc, so a group may be only a fragment of its pathway.

reaction | equation | compartment | EC | gene rule | PMID
ADK2: Adenylate kinase (Inorganic triphosphate) | AMP + Inorganic triphosphate <-> ADP + Diphosphate | cytosol | 2.7.4.3 | WP_012111679.1 | -
CTPS1: CTP synthase  NH3 | ATP + Ammonium + UTP -> ADP + CTP + 2 H+ + Phosphate | cytosol | 6.3.4.2 | WP_012112084.1 | -
MCSNAH: 5-Methylcytosine aminohydrolase | H+ + H2O + 5-Methylcytosine <-> Ammonium + Thymine | cytosol | 3.5.4.1 | WP_011995559.1 | -

Genes: WP_012111679.1, WP_012112084.1, WP_011995559.1